Organism: Gloeophyllum trabeum ATCC 11539. Proteins placed by automatic annotation (unreviewed entries).

Sub-pathway: 5-aminolevulinate from glycine
Step 1 of 1: 5-aminolevulinate synthase (EC 2.3.1.37). Genes: GLOTRDRAFT_114233 (S7S1F2)
  succinyl-CoA + glycine + H(+) = 5-aminolevulinate + CO2 + CoA [RHEA:12921]

Sub-pathway: coproporphyrinogen-III from 5-aminolevulinate
Step 1 of 4: porphobilinogen synthase (EC 4.2.1.24). Genes: GLOTRDRAFT_58610 (S7QBJ1)
  2 5-aminolevulinate = porphobilinogen + 2 H2O + H(+) [RHEA:24064]
Step 4 of 4: uroporphyrinogen decarboxylase (EC 4.1.1.37). Genes: GLOTRDRAFT_119646 (S7S1H8)
  uroporphyrinogen III + 4 H(+) = coproporphyrinogen III + 4 CO2 [RHEA:19865]

Sub-pathway: protoporphyrin-IX from protoporphyrinogen-IX
Step 1 of 1: protoporphyrinogen oxidase (EC 1.3.3.4). Genes: GLOTRDRAFT_107793 (S7PXN6), GLOTRDRAFT_141638 (S7R6N3)
  protoporphyrinogen IX + 3 O2 = protoporphyrin IX + 3 H2O2 [RHEA:25576]

Not placed at a step:
Other members. Genes: GLOTRDRAFT_111455 (S7Q5Y7), GLOTRDRAFT_75831 (S7RML9)

Pathway: protoporphyrin-IX biosynthesis (porphyrin-containing compound metabolism) in Gloeophyllum trabeum ATCC 11539.
